Coenzyme A biosynthesis in Streptacidiphilus pinicola

Class: Cofactor biosynthesis. Proteins placed by automatic annotation (unreviewed entries).

Sub-pathway: CoA from (R)-pantothenate
Step 1 of 5: pantothenate kinase (EC 2.7.1.33). Genes: coaX (DN069_37345, A0A2X0I6L9), coaA (DN069_30565, A0A2X0IBJ0)
  (R)-pantothenate + ATP = (R)-4'-phosphopantothenate + ADP + H(+) [RHEA:16373]
Step 3 of 5: phosphopantothenoylcysteine decarboxylase (EC 4.1.1.36); phosphopantothenate--cysteine ligase (CTP) (EC 6.3.2.5). Genes: coaBC (DN069_22460, A0A2X0J7F5)
  N-[(R)-4-phosphopantothenoyl]-L-cysteine + H(+) = (R)-4'-phosphopantetheine + CO2 [RHEA:16793]
  (R)-4'-phosphopantothenate + L-cysteine + CTP = N-[(R)-4-phosphopantothenoyl]-L-cysteine + CMP + diphosphate + H(+) [RHEA:19397]
Step 4 of 5: pantetheine-phosphate adenylyltransferase (EC 2.7.7.3). Genes: coaD (DN069_25725, A0A2X0ICT9)
  (R)-4'-phosphopantetheine + ATP + H(+) = 3'-dephospho-CoA + diphosphate [RHEA:19801]
Step 5 of 5: dephospho-CoA kinase (EC 2.7.1.24). Genes: coaE (DN069_16530, A0A2X0IIL8)
  3'-dephospho-CoA + ATP = ADP + CoA + H(+) [RHEA:18245]
